Tricarboxylic acid cycle in Pandoraea bronchicola

Class: Carbohydrate metabolism. Proteins placed by automatic annotation (unreviewed entries).

Sub-pathway: isocitrate from oxaloacetate
Step 1 of 2: citrate synthase (unknown stereospecificity) (EC 2.3.3.16); citrate (Si)-synthase (EC 2.3.3.1). Genes: PBR20603_01846 (A0A5E5BS53)
  oxaloacetate + acetyl-CoA + H2O = citrate + CoA + H(+) [RHEA:16845]
Step 1 of 2: citrate synthase (unknown stereospecificity) (EC 2.3.3.16); citrate (Si)-synthase (EC 2.3.3.1); 2-methylcitrate synthase (EC 2.3.3.5). Genes: PBR20603_01446 (A0A5E5BT49)
  oxaloacetate + acetyl-CoA + H2O = citrate + CoA + H(+) [RHEA:16845]
  propanoyl-CoA + oxaloacetate + H2O = (2S,3S)-2-methylcitrate + CoA + H(+) [RHEA:23780]
Step 2 of 2: aconitate hydratase (EC 4.2.1.3); 2-methylisocitrate dehydratase (EC 4.2.1.99). Genes: PBR20603_01390 (A0A5E5BQW4), acnA (PBR20603_01837, A0A5E5BRE1)
  citrate = D-threo-isocitrate [RHEA:10336]
  (2S,3R)-3-hydroxybutane-1,2,3-tricarboxylate = 2-methyl-cis-aconitate + H2O [RHEA:17941]

Sub-pathway: succinate from succinyl-CoA (ligase route)
Step 1 of 1: succinate--CoA ligase (ADP-forming) (EC 6.2.1.5); succinate--CoA ligase (GDP-forming) (EC 6.2.1.4). Genes: sucD (PBR20603_03433, A0A5E5BWE7), sucC (PBR20603_03434, A0A5E5BYN2)
  succinate + ATP + CoA = succinyl-CoA + ADP + phosphate [RHEA:17661]
  GTP + succinate + CoA = succinyl-CoA + GDP + phosphate [RHEA:22120]

Sub-pathway: fumarate from succinate (eukaryal route)
Step 1 of 1: succinate dehydrogenase (EC 1.3.5.1). Genes: sdhA (PBR20603_01843, A0A5E5BRZ8)
  a quinone + succinate = fumarate + a quinol [RHEA:40523]

Sub-pathway: (S)-malate from fumarate
Step 1 of 1: fumarate hydratase (EC 4.2.1.2). Genes: fumC (PBR20603_00853, A0A5E5BM49)
  (S)-malate = fumarate + H2O [RHEA:12460]

Not placed at a step:
Other members. Genes: PBR20603_01842 (A0A5E5BNP5), PBR20603_00993 (A0A5E5BNX3), PBR20603_03178 (A0A5E5BVK4)
